L-cysteine biosynthesis in Chitinophaga flava

Class: Amino-acid biosynthesis. Proteins placed by automatic annotation (unreviewed entries).

Sub-pathway: L-cysteine from L-serine
Step 2 of 2: cysteine synthase (EC 2.5.1.47). Genes: cysM (DF182_06020, A0A365Y1N6)
  O-acetyl-L-serine + hydrogen sulfide = L-cysteine + acetate [RHEA:14829]
